One subsystem of AGORA2 Corynebacterium phoceense DSM 100570, a genome-scale metabolic model of Corynebacterium phoceense DSM 100570, version 2.01: 7 reactions and 3 genes.

- 5-amino-1-(5-phospho-D-ribosyl)imidazole + H2O + NAD+ => 4-Amino-2-methyl-5-phosphomethylpyrimidine + 2 Formate + 3 H+ + NADH in the cytosol. 4-amino-2-methyl-5-phosphomethylpyrimidine synthetase, encoded by thiC. MetaNetX MNXR68362.
- 4-Amino-2-methyl-5-phosphomethylpyrimidine + ATP => 2-Methyl-4-amino-5-hydroxymethylpyrimidine diphosphate + ADP in the cytosol. phosphomethylpyrimidine kinase (EC 2.7.4.7), encoded by BN9444_RS08440. MetaNetX MNXR69768.
- 5-amino-1-(5-phospho-D-ribosyl)imidazole + S-Adenosyl-L-methionine => 4-Amino-2-methyl-5-phosphomethylpyrimidine + carbon monoxide + 5-Deoxyadenosine + Formate + 2 H+ + L-methionine in the cytosol. 4-amino-2-methyl-5-phosphomethylpyrimidine synthetase, encoded by thiC.
- Glycine + O2 => Hydrogen peroxide + Iminoglycine in the cytosol. Glycine oxidase (EC 1.4.3.19), encoded by thiO. MetaNetX MNXR94114.
- Glycine + H2O + O2 => glyoxylate + Hydrogen peroxide + Ammonium in the cytosol. Glycine oxidase (EC 1.4.3.19, 1.4.3.3), encoded by thiO.
- 4-Amino-5-hydroxymethyl-2-methylpyrimidine + ATP => 4-Amino-2-methyl-5-phosphomethylpyrimidine + ADP + H+ in the cytosol. hydroxymethylpyrimidine kinase (ATP) (EC 2.7.1.49), encoded by BN9444_RS08440. MetaNetX MNXR2985.
- ATP + Thiamin => AMP + H+ + Thiamine diphosphate in the cytosol. Thiamin Pyrophosphokinase (Ec 2.7.6.2), no gene assigned. KEGG R00619; MetaNetX MNXR104886.

Subsystem: Thiamine metabolism